Organism: Clavibacter michiganensis subsp. michiganensis NCPPB 382. Proteins placed by automatic annotation (unreviewed entries).

Sub-pathway: L-tryptophan from chorismate
Step 1 of 5: anthranilate synthase (EC 4.1.3.27). Genes: trpE1 (CMM_1767, A5CRW0)
  chorismate + L-glutamine = anthranilate + pyruvate + L-glutamate + H(+) [RHEA:21732]
Step 4 of 5: indole-3-glycerol-phosphate synthase (EC 4.1.1.48). Genes: trpC (CMM_1764, A5CRV7)
  1-(2-carboxyphenylamino)-1-deoxy-D-ribulose 5-phosphate + H(+) = (1S,2R)-1-C-(indol-3-yl)glycerol 3-phosphate + CO2 + H2O [RHEA:23476]
Step 5 of 5: tryptophan synthase (EC 4.2.1.20). Genes: trpA (CMM_1762, A5CRV5)
  (1S,2R)-1-C-(indol-3-yl)glycerol 3-phosphate + L-serine = D-glyceraldehyde 3-phosphate + L-tryptophan + H2O [RHEA:10532]

Pathway: L-tryptophan biosynthesis (amino-acid biosynthesis) in Clavibacter michiganensis subsp. michiganensis NCPPB 382.
